Organism: Thioalkalivibrio versutus. Proteins placed by automatic annotation (unreviewed entries).

Member: S-methyl-5'-thioinosine phosphorylase (EC 2.4.2.44). Genes: TVD_06670 (A0A0G3G6C9)
  S-methyl-5'-thioinosine + phosphate = 5-(methylsulfanyl)-alpha-D-ribose 1-phosphate + hypoxanthine [RHEA:30643]

Pathway: purine nucleoside salvage (purine metabolism) in Thioalkalivibrio versutus.
